EMBL GEMs Mycobacterium intermedium DSM 44049: Transport, Inner Membrane
Organism: Mycobacterium intermedium DSM 44049
82 reactions and 21 genes.
The model file names no subsystems; reactions are grouped by the subsystem or pathway that their identifiers have in BiGG, VMH, KEGG or MetaCyc, so a group may be only a fragment of its pathway.

- 1,2-Diacyl-sn-glycerol (dioctadecanoyl, n-C18:0) [periplasm] → 1,2-Diacyl-sn-glycerol (dioctadecanoyl, n-C18:0) [cytosol]. 1,2 diacylglycerol transport via flipping (periplasm to cytoplasm, n-C18:0), no gene assigned.
- 2-tetradec-7-enoyl-sn-glycerol 3-phosphate [periplasm] → 2-tetradec-7-enoyl-sn-glycerol 3-phosphate [cytosol]. 2-Acyl-sn-glycero-3-phosphatidate (n-C14:1) transporter via facilitated diffusion (periplasm), no gene assigned.
- 2-Acyl-sn-glycero-3-phosphoethanolamine (n-C12:0) [periplasm] → 2-Acyl-sn-glycero-3-phosphoethanolamine (n-C12:0) [cytosol]. 2-Acyl-sn-glycero-3-phosphoethanolamine (n-C12:0) transporter via facilitated diffusion (periplasm), no gene assigned.
- 2-Acyl-sn-glycero-3-phosphoethanolamine (n-C14:0) [periplasm] → 2-Acyl-sn-glycero-3-phosphoethanolamine (n-C14:0) [cytosol]. 2-Acyl-sn-glycero-3-phosphoethanolamine (n-C14:0) transporter via facilitated diffusion (periplasm), no gene assigned.
- 2-Acyl-sn-glycero-3-phosphoethanolamine (n-C14:1) [periplasm] → 2-Acyl-sn-glycero-3-phosphoethanolamine (n-C14:1) [cytosol]. 2-Acyl-sn-glycero-3-phosphoethanolamine (n-C14:1) transporter via facilitated diffusion (periplasm), no gene assigned.
- 2-Acyl-sn-glycero-3-phosphoethanolamine (n-C16:0) [periplasm] → 2-Acyl-sn-glycero-3-phosphoethanolamine (n-C16:0) [cytosol]. 2-Acyl-sn-glycero-3-phosphoethanolamine (n-C16:0) transporter via facilitated diffusion (periplasm), no gene assigned.
- 2-Acyl-sn-glycero-3-phosphoethanolamine (n-C16:1) [periplasm] → 2-Acyl-sn-glycero-3-phosphoethanolamine (n-C16:1) [cytosol]. 2-Acyl-sn-glycero-3-phosphoethanolamine (n-C16:1) transporter via facilitated diffusion (periplasm), no gene assigned.
- 2-Acyl-sn-glycero-3-phosphoethanolamine (n-C18:0) [periplasm] → 2-Acyl-sn-glycero-3-phosphoethanolamine (n-C18:0) [cytosol]. 2-Acyl-sn-glycero-3-phosphoethanolamine (n-C18:0) transporter via facilitated diffusion (periplasm), no gene assigned.
- 2-Acyl-sn-glycero-3-phosphoethanolamine (n-C18:1) [periplasm] → 2-Acyl-sn-glycero-3-phosphoethanolamine (n-C18:1) [cytosol]. 2-Acyl-sn-glycero-3-phosphoethanolamine (n-C18:1) transporter via facilitated diffusion (periplasm), no gene assigned.
- 2-Acyl-sn-glycero-3-phosphoglycerol (n-C12:0) [periplasm] → 2-Acyl-sn-glycero-3-phosphoglycerol (n-C12:0) [cytosol]. 2-Acyl-sn-glycero-3-phosphoglycerol (n-C12:0) transporter via facilitated diffusion (periplasm), no gene assigned.
- 2-Acyl-sn-glycero-3-phosphoglycerol (n-C14:0) [periplasm] → 2-Acyl-sn-glycero-3-phosphoglycerol (n-C14:0) [cytosol]. 2-Acyl-sn-glycero-3-phosphoglycerol (n-C14:0) transporter via facilitated diffusion (periplasm), no gene assigned.
- 2-Acyl-sn-glycero-3-phosphoglycerol (n-C14:1) [periplasm] → 2-Acyl-sn-glycero-3-phosphoglycerol (n-C14:1) [cytosol]. 2-Acyl-sn-glycero-3-phosphoglycerol (n-C14:1) transporter via facilitated diffusion (periplasm), no gene assigned.
- 2-Acyl-sn-glycero-3-phosphoglycerol (n-C16:0) [periplasm] → 2-Acyl-sn-glycero-3-phosphoglycerol (n-C16:0) [cytosol]. 2-Acyl-sn-glycero-3-phosphoglycerol (n-C16:0) transporter via facilitated diffusion (periplasm), no gene assigned.
- 2-Acyl-sn-glycero-3-phosphoglycerol (n-C16:1) [periplasm] → 2-Acyl-sn-glycero-3-phosphoglycerol (n-C16:1) [cytosol]. 2-Acyl-sn-glycero-3-phosphoglycerol (n-C16:1) transporter via facilitated diffusion (periplasm), no gene assigned.
- 2-Acyl-sn-glycero-3-phosphoglycerol (n-C18:0) [periplasm] → 2-Acyl-sn-glycero-3-phosphoglycerol (n-C18:0) [cytosol]. 2-Acyl-sn-glycero-3-phosphoglycerol (n-C18:0) transporter via facilitated diffusion (periplasm), no gene assigned.
- 2-Acyl-sn-glycero-3-phosphoglycerol (n-C18:1) [periplasm] → 2-Acyl-sn-glycero-3-phosphoglycerol (n-C18:1) [cytosol]. 2-Acyl-sn-glycero-3-phosphoglycerol (n-C18:1) transporter via facilitated diffusion (periplasm), no gene assigned.
- H+ [periplasm] + 2-Dehydro-D-gluconate [periplasm] → H+ [cytosol] + 2-Dehydro-D-gluconate [cytosol]. 2DHGLCNkt tpp, no gene assigned.
- H+ [periplasm] + 4-Hydroxyphenylacetate [periplasm] → H+ [cytosol] + 4-Hydroxyphenylacetate [cytosol]. 4 hydroxyphenylacetate transport in via proton symport periplasm, encoded by WP_069422005.1.
- Phosphoenolpyruvate [cytosol] + N-Acetylmuramate [periplasm] → N-acetylmuramate 6-phosphate [cytosol] + Pyruvate [cytosol]. N-acetylmuramate transport via PEP:Pyr PTS (periplasm), no gene assigned.
- L-Arabinose [periplasm] + H+ [periplasm] ⇌ L-Arabinose [cytosol] + H+ [cytosol]. L-arabinose transport via proton symport (periplasm), encoded by WP_069422035.1.
- H+ [periplasm] + Butanol [periplasm] ⇌ H+ [cytosol] + Butanol [cytosol]. Butanol transport via proton symport (periplasm), no gene assigned.
- ATP [cytosol] + H2O [cytosol] + Butanesulfonate [periplasm] → ADP [cytosol] + Butanesulfonate [cytosol] + H+ [cytosol] + Phosphate [cytosol]. Butanesulfonate transport via ABC system (periplasm), encoded by (WP_069417318.1 and WP_069420528.1 and WP_079219904.1) or (WP_069420477.1 and WP_069420528.1 and WP_079219898.1).
- Butyrate (n-C4:0) [periplasm] + H+ [periplasm] ⇌ Butyrate (n-C4:0) [cytosol] + H+ [cytosol]. Butyrate transport via proton symport, reversible (periplasm), no gene assigned.
- H+ [periplasm] + Benzoate [periplasm] → H+ [cytosol] + Benzoate [cytosol]. Benzoate transport in via proton symport (periplasm), encoded by WP_069418261.1.
- ATP [cytosol] + H2O [cytosol] + Calcium [periplasm] → ADP [cytosol] + Calcium [cytosol] + H+ [cytosol] + Phosphate [cytosol]. Calcium transport via ABC system (periplasm) (EC 3.6.3.8), encoded by WP_069422147.1 or WP_069422466.1.
- CO2 [periplasm] ⇌ CO2 [cytosol]. CO2 transporter via diffusion (periplasm), spontaneous (no gene).
- L-Carnitine [periplasm] + H+ [periplasm] ⇌ L-Carnitine [cytosol] + H+ [cytosol]. L-carnitine outward transport (H+ antiport), encoded by WP_069421243.1.
- ATP [cytosol] + H2O [cytosol] + Crotonobetaine [periplasm] → ADP [cytosol] + Crotonobetaine [cytosol] + H+ [cytosol] + Phosphate [cytosol]. Crotonobetaine transport via ABC system (periplasm), no gene assigned.
- Crotonobetaine [periplasm] + H+ [periplasm] ⇌ Crotonobetaine [cytosol] + H+ [cytosol]. Cronobetaine outward transport (H+ antiport), encoded by WP_069421243.1.
- H+ [periplasm] + D Arabinose [periplasm] → H+ [cytosol] + D Arabinose [cytosol]. D-arabinose transport via proton symport (periplasm), encoded by WP_069422035.1.
- ATP [cytosol] + H2O [cytosol] + Ethanesulfonate [periplasm] → ADP [cytosol] + Ethanesulfonate [cytosol] + H+ [cytosol] + Phosphate [cytosol]. Ethanesulfonate transport via ABC system (periplasm), encoded by (WP_069417318.1 and WP_069420528.1 and WP_079219904.1) or (WP_069420477.1 and WP_069420528.1 and WP_079219898.1).
- Ethanol [periplasm] ⇌ Ethanol [cytosol]. Ethanol reversible transport via diffusion (periplasm), spontaneous (no gene).
- GTP [cytosol] + H2O [cytosol] + Fe2+ [periplasm] → Fe2+ [cytosol] + GDP [cytosol] + H+ [cytosol] + Phosphate [cytosol]. Iron (II) transport via ABC system (GTP) (periplasm), encoded by WP_069420569.1.
- GTP [cytosol] + H2O [cytosol] + Fe3+ [periplasm] → Fe3+ [cytosol] + GDP [cytosol] + H+ [cytosol] + Phosphate [cytosol]. Iron (III) transport via ABC system (GTP) (periplasm), encoded by WP_069420569.1.
- ATP [cytosol] + Enterochelin [cytosol] + H2O [cytosol] → ADP [cytosol] + H+ [cytosol] + Phosphate [cytosol] + Enterochelin [periplasm]. Enterochelin transport2 via ABC system periplasm, encoded by WP_069418323.1.
- D-Galacturonate [periplasm] + H+ [periplasm] ⇌ D-Galacturonate [cytosol] + H+ [cytosol]. D-galacturonate transport via proton symport, reversible (periplasm), encoded by WP_069422537.1.
- D-Glucuronate [periplasm] + H+ [periplasm] ⇌ D-Glucuronate [cytosol] + H+ [cytosol]. D-glucuronate transport via proton symport, reversible (periplasm), encoded by WP_069422537.1.
- Glycine betaine [periplasm] + H+ [periplasm] → Glycine betaine [cytosol] + H+ [cytosol]. Glycine betaine transport via proton symport (periplasm), encoded by WP_069421243.1.
- Phosphate [cytosol] + Glycerol 3-phosphate [periplasm] → Glycerol 3-phosphate [cytosol] + Phosphate [periplasm]. Glycerol-3-phosphate : phosphate antiporter (periplasm), no gene assigned.
- Glycerol [cytosol] ⇌ Glycerol [periplasm]. Glycerol transport via channel (periplasm), spontaneous (no gene).
- ATP [cytosol] + Reduced glutathione [cytosol] + H2O [cytosol] → ADP [cytosol] + H+ [cytosol] + Phosphate [cytosol] + Reduced glutathione [periplasm]. Glutathione export via ABC system (cytoplasm to periplasm), encoded by WP_069421556.1.
- H2O [periplasm] ⇌ H2O [cytosol]. H2O transport via diffusion (periplasm), spontaneous (no gene).
- H2 [periplasm] ⇌ H2 [cytosol]. Hydrogen transport diffusion (periplasm), spontaneous (no gene).
- H+ [periplasm] + Hexanoate (n-C6:0) [periplasm] ⇌ H+ [cytosol] + Hexanoate (n-C6:0) [cytosol]. Hexanoate transport via proton symport, reversible (periplasm), no gene assigned.
- ATP [cytosol] + H2O [cytosol] + Isethionic acid [periplasm] → ADP [cytosol] + H+ [cytosol] + Isethionic acid [cytosol] + Phosphate [cytosol]. Isethionate transport via ABC system (periplasm), encoded by (WP_069417318.1 and WP_069420528.1 and WP_079219904.1) or (WP_069420477.1 and WP_069420528.1 and WP_079219898.1).
- Methanol [periplasm] ⇌ Methanol [cytosol]. Methanol reversible transport via diffusion (periplasm), spontaneous (no gene).
- H+ [periplasm] + Mn2+ [periplasm] → H+ [cytosol] + Mn2+ [cytosol]. Manganese (Mn+2) transport in via proton symport (periplasm), encoded by WP_069418719.1.
- ATP [cytosol] + H2O [cytosol] + Methanesulfonate [periplasm] → ADP [cytosol] + H+ [cytosol] + Methanesulfonate [cytosol] + Phosphate [cytosol]. Methanesulfonate transport via ABC system (periplasm), encoded by (WP_069417318.1 and WP_069420528.1 and WP_079219904.1) or (WP_069420477.1 and WP_069420528.1 and WP_079219898.1).
- Potassium [cytosol] + Ammonium [periplasm] → Ammonium [cytosol] + Potassium [periplasm]. Ammonium transport out via K+ antiport (periplasm), encoded by WP_069422507.1.
- H+ [periplasm] + Nitrate [periplasm] → H+ [cytosol] + Nitrate [cytosol]. Nitrate transport in via proton symport (periplasm), no gene assigned.
- Formate [cytosol] + Oxalate [periplasm] ⇌ Oxalate [cytosol] + Formate [periplasm]. Oxalate:Formate antiporter (periplasm), no gene assigned.
- ATP [cytosol] + H2O [cytosol] + 1,2-didodecanoyl-sn-glycerol 3-phosphate [cytosol] → ADP [cytosol] + H+ [cytosol] + Phosphate [cytosol] + 1,2-didodecanoyl-sn-glycerol 3-phosphate [periplasm]. Phosphatidate transport via ABC system (n-C12:0, periplasm), encoded by WP_069417136.1 or WP_069421556.1 or WP_069421589.1.
- ATP [cytosol] + H2O [cytosol] + 1,2-ditetradecanoyl-sn-glycerol 3-phosphate [cytosol] → ADP [cytosol] + H+ [cytosol] + Phosphate [cytosol] + 1,2-ditetradecanoyl-sn-glycerol 3-phosphate [periplasm]. Phosphatidate transport via ABC system (n-C14:0, periplasm), encoded by WP_069417136.1 or WP_069421556.1 or WP_069421589.1.
- ATP [cytosol] + H2O [cytosol] + 1,2-ditetradec-7-enoyl-sn-glycerol 3-phosphate [cytosol] → ADP [cytosol] + H+ [cytosol] + Phosphate [cytosol] + 1,2-ditetradec-7-enoyl-sn-glycerol 3-phosphate [periplasm]. Phosphatidate transport via ABC system (n-C14:1, periplasm), encoded by WP_069417136.1 or WP_069421556.1 or WP_069421589.1.
- ATP [cytosol] + H2O [cytosol] + 1,2-dioctadecanoyl-sn-glycerol 3-phosphate [cytosol] → ADP [cytosol] + H+ [cytosol] + Phosphate [cytosol] + 1,2-dioctadecanoyl-sn-glycerol 3-phosphate [periplasm]. Phosphatidate transport via ABC system (n-C18:0, periplasm), encoded by WP_069417136.1 or WP_069421556.1 or WP_069421589.1.
- ATP [cytosol] + H2O [cytosol] + 1,2-dioctadec-11-enoyl-sn-glycerol 3-phosphate [cytosol] → ADP [cytosol] + H+ [cytosol] + Phosphate [cytosol] + 1,2-dioctadec-11-enoyl-sn-glycerol 3-phosphate [periplasm]. Phosphatidate transport via ABC system (n-C18:1, periplasm), encoded by WP_069417136.1 or WP_069421556.1 or WP_069421589.1.
- ATP [cytosol] + H2O [cytosol] + Phosphatidylethanolamine (didodecanoyl, n-C12:0) [cytosol] → ADP [cytosol] + H+ [cytosol] + Phosphate [cytosol] + Phosphatidylethanolamine (didodecanoyl, n-C12:0) [periplasm]. Phosphatidylethanolamine transport via ABC system (n-C12:0, periplasm), encoded by WP_069417136.1 or WP_069418257.1 or WP_069421556.1 or WP_069421589.1.
- ATP [cytosol] + H2O [cytosol] + Phosphatidylethanolamine (ditetradecanoyl, n-C14:0) [cytosol] → ADP [cytosol] + H+ [cytosol] + Phosphate [cytosol] + Phosphatidylethanolamine (ditetradecanoyl, n-C14:0) [periplasm]. Phosphatidylethanolamine transport via ABC system (n-C14:0, periplasm), encoded by WP_069417136.1 or WP_069421556.1 or WP_069421589.1.
- ATP [cytosol] + H2O [cytosol] + Phosphatidylethanolamine (ditetradec-7-enoyl, n-C14:1) [cytosol] → ADP [cytosol] + H+ [cytosol] + Phosphate [cytosol] + Phosphatidylethanolamine (ditetradec-7-enoyl, n-C14:1) [periplasm]. Phosphatidylethanolamine transport via ABC system (n-C14:1, periplasm), encoded by WP_069417136.1 or WP_069421556.1 or WP_069421589.1.
- ATP [cytosol] + H2O [cytosol] + Phosphatidylethanolamine (dihexadecanoyl, n-C16:0) [cytosol] → ADP [cytosol] + H+ [cytosol] + Phosphate [cytosol] + Phosphatidylethanolamine (dihexadecanoyl, n-C16:0) [periplasm]. Phosphatidylethanolamine transport via ABC system (n-C16:0, periplasm), encoded by WP_069417136.1 or WP_069418257.1 or WP_069421556.1 or WP_069421589.1.
- ATP [cytosol] + H2O [cytosol] + Phosphatidylethanolamine (dihexadec-9enoyl, n-C16:1) [cytosol] → ADP [cytosol] + H+ [cytosol] + Phosphate [cytosol] + Phosphatidylethanolamine (dihexadec-9enoyl, n-C16:1) [periplasm]. Phosphatidylethanolamine transport via ABC system (n-C16:1, periplasm), encoded by WP_069417136.1 or WP_069418257.1 or WP_069421556.1 or WP_069421589.1.
- ATP [cytosol] + H2O [cytosol] + Phosphatidylethanolamine (dioctadecanoyl, n-C18:0) [cytosol] → ADP [cytosol] + H+ [cytosol] + Phosphate [cytosol] + Phosphatidylethanolamine (dioctadecanoyl, n-C18:0) [periplasm]. Phosphatidylethanolamine transport via ABC system (n-C18:0, periplasm), encoded by WP_069417136.1 or WP_069418257.1 or WP_069421556.1 or WP_069421589.1.
- ATP [cytosol] + H2O [cytosol] + Phosphatidylethanolamine (dioctadec-11-enoyl, n-C18:1) [cytosol] → ADP [cytosol] + H+ [cytosol] + Phosphate [cytosol] + Phosphatidylethanolamine (dioctadec-11-enoyl, n-C18:1) [periplasm]. Phosphatidylethanolamine transport via ABC system (n-C18:1, periplasm), encoded by WP_069417136.1 or WP_069418257.1 or WP_069421556.1 or WP_069421589.1.
- ATP [cytosol] + H2O [cytosol] + Phosphatidylglycerol (didodecanoyl, n-C12:0) [cytosol] → ADP [cytosol] + H+ [cytosol] + Phosphate [cytosol] + Phosphatidylglycerol (didodecanoyl, n-C12:0) [periplasm]. Phosphatidylglycerol transport via ABC system (n-C12:0, periplasm), encoded by WP_069417136.1 or WP_069421556.1 or WP_069421589.1.
- ATP [cytosol] + H2O [cytosol] + Phosphatidylglycerol (ditetradecanoyl, n-C14:0) [cytosol] → ADP [cytosol] + H+ [cytosol] + Phosphate [cytosol] + Phosphatidylglycerol (ditetradecanoyl, n-C14:0) [periplasm]. Phosphatidylglycerol transport via ABC system (n-C14:0, periplasm), encoded by WP_069417136.1 or WP_069421556.1 or WP_069421589.1.
- ATP [cytosol] + H2O [cytosol] + Phosphatidylglycerol (ditetradec-7-enoyl, n-C14:1) [cytosol] → ADP [cytosol] + H+ [cytosol] + Phosphate [cytosol] + Phosphatidylglycerol (ditetradec-7-enoyl, n-C14:1) [periplasm]. Phosphatidylglycerol transport via ABC system (n-C14:1, periplasm), encoded by WP_069417136.1 or WP_069421556.1 or WP_069421589.1.
- ATP [cytosol] + H2O [cytosol] + Phosphatidylglycerol (dihexadec-9-enoyl, n-C16:1) [cytosol] → ADP [cytosol] + H+ [cytosol] + Phosphate [cytosol] + Phosphatidylglycerol (dihexadec-9-enoyl, n-C16:1) [periplasm]. Phosphatidylglycerol transport via ABC system (n-C16:1, periplasm), encoded by WP_069417136.1 or WP_069421556.1 or WP_069421589.1.
- ATP [cytosol] + H2O [cytosol] + Phosphatidylglycerol (dioctadecanoyl, n-C18:0) [cytosol] → ADP [cytosol] + H+ [cytosol] + Phosphate [cytosol] + Phosphatidylglycerol (dioctadecanoyl, n-C18:0) [periplasm]. Phosphatidylglycerol transport via ABC system (n-C18:0, periplasm), encoded by WP_069417136.1 or WP_069421556.1 or WP_069421589.1.
- ATP [cytosol] + H2O [cytosol] + Phosphatidylglycerol (dioctadec-11-enoyl, n-C18:1) [cytosol] → ADP [cytosol] + H+ [cytosol] + Phosphate [cytosol] + Phosphatidylglycerol (dioctadec-11-enoyl, n-C18:1) [periplasm]. Phosphatidylglycerol transport via ABC system (n-C18:1, periplasm), encoded by WP_069417136.1 or WP_069421556.1 or WP_069421589.1.
- ATP [cytosol] + H2O [cytosol] + Phosphatidylglycerophosphate (dihexadecanoyl, n-C16:0) [cytosol] → ADP [cytosol] + H+ [cytosol] + Phosphate [cytosol] + Phosphatidylglycerophosphate (dihexadecanoyl, n-C16:0) [periplasm]. Phosphatidylglycerophosphate transport via ABC system (n-C16:0, periplasm), encoded by WP_069417136.1 or WP_069418257.1 or WP_069421556.1 or WP_069421589.1.
- ATP [cytosol] + H2O [cytosol] + Protoheme [cytosol] → ADP [cytosol] + H+ [cytosol] + Phosphate [cytosol] + Protoheme [periplasm]. Protoheme transport via ABC system (periplasm) (EC 3.6.3.41), no gene assigned.
- Sodium [periplasm] + Propionate (n-C3:0) [periplasm] → Sodium [cytosol] + Propionate (n-C3:0) [cytosol]. Na+/Propionate symporter (periplasm), no gene assigned.
- H+ [periplasm] + L-Proline [periplasm] ⇌ H+ [cytosol] + L-Proline [cytosol]. L-proline reversible transport via proton symport (periplasm), encoded by WP_069421243.1.
- ATP [cytosol] + H2O [cytosol] + Salmochelin-S4 [cytosol] → ADP [cytosol] + H+ [cytosol] + Phosphate [cytosol] + Salmochelin-S4 [periplasm]. Salmochelin S4 transport via ABC system periplasm, encoded by WP_069418323.1.
- ATP [cytosol] + H2O [cytosol] + Sulfoacetate [periplasm] → ADP [cytosol] + H+ [cytosol] + Phosphate [cytosol] + Sulfoacetate [cytosol]. Sulfoacetate transport via ABC system (periplasm), encoded by (WP_069417318.1 and WP_069420528.1 and WP_079219904.1) or (WP_069420477.1 and WP_069420528.1 and WP_079219898.1).
- ATP [cytosol] + H2O [cytosol] + Taurine [periplasm] → ADP [cytosol] + H+ [cytosol] + Phosphate [cytosol] + Taurine [cytosol]. Taurine transport via ABC system (periplasm) (EC 3.6.3.36), encoded by (WP_069417318.1 and WP_069420528.1 and WP_079219904.1) or (WP_069420477.1 and WP_069420528.1 and WP_079219898.1).
- H+ [periplasm] + 4-Hydroxybenzoate [periplasm] ⇌ 4-Hydroxybenzoate [cytosol] + H+ [cytosol]. UHBZ1t LPAREN pp RPAREN, encoded by WP_069418261.1.
- H+ [periplasm] + Vanillate [periplasm] ⇌ H+ [cytosol] + Vanillate [cytosol]. Vanillateproton symport transport, no gene assigned.
- H+ [periplasm] + Arsenate [periplasm] ⇌ Arsenate [cytosol] + H+ [cytosol]. Arsenate reversible transport via symport (periplasm), no gene assigned.
- Arsenate [cytosol] + Sodium [periplasm] → Sodium [cytosol] + Arsenate [periplasm]. Arsenate transporter via sodium antiport (periplasm), encoded by WP_069419978.1.
- D-Carnitine [periplasm] + H+ [periplasm] ⇌ D-Carnitine [cytosol] + H+ [cytosol]. D-carnitine outward transport (H+ antiport), encoded by WP_069421243.1.
- D-Carnitine [cytosol] + L-Carnitine [periplasm] → L-Carnitine [cytosol] + D-Carnitine [periplasm]. L-carnitine/D-carnitine antiporter (periplasm), no gene assigned.